Pathway: Nucleotide excision repair - Salinicoccus sp. HZC-1
KEGG pathway sahz03420
Organism: Salinicoccus sp. HZC-1 (Prokaryotes > Bacteria > Bacilli > Salinicoccus)
Derived from the reference map by orthology, which does not show that the pathway is active here.
Only part of this genome's gene assignments is listed here.
Class: Genetic Information Processing > Replication and repair

## Genes
- ligA (ACKRAT_10430): DNA ligase (NAD+) [K01972; EC 6.5.1.2]
- polA (ACKRAT_07905): DNA polymerase I [K02335; EC 2.7.7.7]
- uvrB (ACKRAT_02330): excinuclease ABC subunit B [K03702]
